Organism: Oryza sativa Indica Group
Source: PlantRegMap (part 6 of 9)
Method: promoter scan with the factor's binding motif, no further support

Genes with the motif in their promoter, continued:
BGIOSGA021818, BGIOSGA021819, BGIOSGA021820, BGIOSGA021823, BGIOSGA021826, BGIOSGA021828, BGIOSGA021829, BGIOSGA021831, BGIOSGA021832, BGIOSGA021833, BGIOSGA021834, BGIOSGA021835, BGIOSGA021836, BGIOSGA021838, BGIOSGA021842, BGIOSGA021843, BGIOSGA021846, BGIOSGA021847, BGIOSGA021850, BGIOSGA021854, BGIOSGA021856, BGIOSGA021857, BGIOSGA021858, BGIOSGA021860, BGIOSGA021861,
BGIOSGA021863, BGIOSGA021864, BGIOSGA021865, BGIOSGA021867, BGIOSGA021871, BGIOSGA021872, BGIOSGA021873, BGIOSGA021874, BGIOSGA021876, BGIOSGA021878, BGIOSGA021880, BGIOSGA021882, BGIOSGA021884, BGIOSGA021885, BGIOSGA021890, BGIOSGA021891, BGIOSGA021892, BGIOSGA021893, BGIOSGA021895, BGIOSGA021896, BGIOSGA021897, BGIOSGA021898, BGIOSGA021899, BGIOSGA021900, BGIOSGA021901,
BGIOSGA021903, BGIOSGA021905, BGIOSGA021906, BGIOSGA021907, BGIOSGA021913, BGIOSGA021916, BGIOSGA021918, BGIOSGA021924, BGIOSGA021926, BGIOSGA021930, BGIOSGA021934, BGIOSGA021937, BGIOSGA021940, BGIOSGA021941, BGIOSGA021942, BGIOSGA021944, BGIOSGA021945, BGIOSGA021951, BGIOSGA021952, BGIOSGA021953, BGIOSGA021958, BGIOSGA021961, BGIOSGA021963, BGIOSGA021964, BGIOSGA021967,
BGIOSGA021969, BGIOSGA021971, BGIOSGA021972, BGIOSGA021973, BGIOSGA021974, BGIOSGA021975, BGIOSGA021976, BGIOSGA021977, BGIOSGA021978, BGIOSGA021979, BGIOSGA021980, BGIOSGA021981, BGIOSGA021983, BGIOSGA021984, BGIOSGA021985, BGIOSGA021987, BGIOSGA021991, BGIOSGA021998, BGIOSGA021999, BGIOSGA022001, BGIOSGA022002, BGIOSGA022003, BGIOSGA022005, BGIOSGA022007, BGIOSGA022008,
BGIOSGA022009, BGIOSGA022011, BGIOSGA022013, BGIOSGA022014, BGIOSGA022015, BGIOSGA022017, BGIOSGA022018, BGIOSGA022019, BGIOSGA022022, BGIOSGA022023, BGIOSGA022025, BGIOSGA022029, BGIOSGA022030, BGIOSGA022031, BGIOSGA022032, BGIOSGA022035, BGIOSGA022040, BGIOSGA022051, BGIOSGA022052, BGIOSGA022056, BGIOSGA022059, BGIOSGA022063, BGIOSGA022065, BGIOSGA022068, BGIOSGA022069,
BGIOSGA022070, BGIOSGA022071, BGIOSGA022074, BGIOSGA022075, BGIOSGA022076, BGIOSGA022079, BGIOSGA022080, BGIOSGA022081, BGIOSGA022084, BGIOSGA022085, BGIOSGA022086, BGIOSGA022088, BGIOSGA022089, BGIOSGA022090, BGIOSGA022091, BGIOSGA022096, BGIOSGA022097, BGIOSGA022100, BGIOSGA022107, BGIOSGA022109, BGIOSGA022111, BGIOSGA022112, BGIOSGA022117, BGIOSGA022119, BGIOSGA022120,
BGIOSGA022122, BGIOSGA022125, BGIOSGA022126, BGIOSGA022129, BGIOSGA022136, BGIOSGA022137, BGIOSGA022142, BGIOSGA022149, BGIOSGA022150, BGIOSGA022154, BGIOSGA022161, BGIOSGA022163, BGIOSGA022164, BGIOSGA022171, BGIOSGA022173, BGIOSGA022176, BGIOSGA022177, BGIOSGA022181, BGIOSGA022182, BGIOSGA022183, BGIOSGA022185, BGIOSGA022187, BGIOSGA022188, BGIOSGA022190, BGIOSGA022193,
BGIOSGA022194, BGIOSGA022196, BGIOSGA022198, BGIOSGA022200, BGIOSGA022202, BGIOSGA022207, BGIOSGA022212, BGIOSGA022213, BGIOSGA022214, BGIOSGA022215, BGIOSGA022218, BGIOSGA022219, BGIOSGA022222, BGIOSGA022225, BGIOSGA022227, BGIOSGA022228, BGIOSGA022229, BGIOSGA022234, BGIOSGA022235, BGIOSGA022236, BGIOSGA022237, BGIOSGA022238, BGIOSGA022239, BGIOSGA022241, BGIOSGA022244,
BGIOSGA022245, BGIOSGA022246, BGIOSGA022247, BGIOSGA022249, BGIOSGA022251, BGIOSGA022252, BGIOSGA022253, BGIOSGA022254, BGIOSGA022255, BGIOSGA022256, BGIOSGA022257, BGIOSGA022259, BGIOSGA022260, BGIOSGA022261, BGIOSGA022262, BGIOSGA022263, BGIOSGA022264, BGIOSGA022265, BGIOSGA022268, BGIOSGA022269, BGIOSGA022270, BGIOSGA022272, BGIOSGA022274, BGIOSGA022276, BGIOSGA022277,
BGIOSGA022279, BGIOSGA022281, BGIOSGA022282, BGIOSGA022284, BGIOSGA022286, BGIOSGA022287, BGIOSGA022288, BGIOSGA022290, BGIOSGA022293, BGIOSGA022297, BGIOSGA022304, BGIOSGA022305, BGIOSGA022306, BGIOSGA022307, BGIOSGA022308, BGIOSGA022310, BGIOSGA022313, BGIOSGA022317, BGIOSGA022318, BGIOSGA022319, BGIOSGA022320, BGIOSGA022321, BGIOSGA022322, BGIOSGA022323, BGIOSGA022326,
BGIOSGA022328, BGIOSGA022329, BGIOSGA022331, BGIOSGA022332, BGIOSGA022333, BGIOSGA022335, BGIOSGA022336, BGIOSGA022337, BGIOSGA022340, BGIOSGA022341, BGIOSGA022343, BGIOSGA022346, BGIOSGA022347, BGIOSGA022348, BGIOSGA022352, BGIOSGA022353, BGIOSGA022354, BGIOSGA022356, BGIOSGA022357, BGIOSGA022359, BGIOSGA022360, BGIOSGA022361, BGIOSGA022362, BGIOSGA022364, BGIOSGA022365,
BGIOSGA022366, BGIOSGA022367, BGIOSGA022370, BGIOSGA022371, BGIOSGA022372, BGIOSGA022373, BGIOSGA022377, BGIOSGA022379, BGIOSGA022380, BGIOSGA022381, BGIOSGA022382, BGIOSGA022383, BGIOSGA022384, BGIOSGA022385, BGIOSGA022386, BGIOSGA022387, BGIOSGA022388, BGIOSGA022393, BGIOSGA022395, BGIOSGA022396, BGIOSGA022397, BGIOSGA022399, BGIOSGA022400, BGIOSGA022405, BGIOSGA022409,
BGIOSGA022410, BGIOSGA022411, BGIOSGA022412, BGIOSGA022413, BGIOSGA022419, BGIOSGA022423, BGIOSGA022426, BGIOSGA022428, BGIOSGA022429, BGIOSGA022431, BGIOSGA022432, BGIOSGA022433, BGIOSGA022436, BGIOSGA022438, BGIOSGA022439, BGIOSGA022440, BGIOSGA022441, BGIOSGA022442, BGIOSGA022444, BGIOSGA022448, BGIOSGA022449, BGIOSGA022451, BGIOSGA022452, BGIOSGA022457, BGIOSGA022458,
BGIOSGA022461, BGIOSGA022464, BGIOSGA022466, BGIOSGA022468, BGIOSGA022473, BGIOSGA022474, BGIOSGA022477, BGIOSGA022480, BGIOSGA022481, BGIOSGA022482, BGIOSGA022485, BGIOSGA022486, BGIOSGA022490, BGIOSGA022497, BGIOSGA022501, BGIOSGA022503, BGIOSGA022504, BGIOSGA022509, BGIOSGA022510, BGIOSGA022511, BGIOSGA022512, BGIOSGA022513, BGIOSGA022515, BGIOSGA022516, BGIOSGA022523,
BGIOSGA022524, BGIOSGA022525, BGIOSGA022527, BGIOSGA022528, BGIOSGA022529, BGIOSGA022530, BGIOSGA022532, BGIOSGA022537, BGIOSGA022540, BGIOSGA022542, BGIOSGA022543, BGIOSGA022545, BGIOSGA022546, BGIOSGA022547, BGIOSGA022548, BGIOSGA022550, BGIOSGA022551, BGIOSGA022553, BGIOSGA022554, BGIOSGA022555, BGIOSGA022557, BGIOSGA022560, BGIOSGA022562, BGIOSGA022563, BGIOSGA022566,
BGIOSGA022567, BGIOSGA022568, BGIOSGA022570, BGIOSGA022572, BGIOSGA022575, BGIOSGA022576, BGIOSGA022577, BGIOSGA022578, BGIOSGA022584, BGIOSGA022586, BGIOSGA022587, BGIOSGA022590, BGIOSGA022593, BGIOSGA022594, BGIOSGA022597, BGIOSGA022601, BGIOSGA022602, BGIOSGA022603, BGIOSGA022604, BGIOSGA022606, BGIOSGA022608, BGIOSGA022609, BGIOSGA022610, BGIOSGA022612, BGIOSGA022614,
BGIOSGA022620, BGIOSGA022622, BGIOSGA022624, BGIOSGA022628, BGIOSGA022630, BGIOSGA022631, BGIOSGA022632, BGIOSGA022633, BGIOSGA022635, BGIOSGA022640, BGIOSGA022641, BGIOSGA022642, BGIOSGA022643, BGIOSGA022644, BGIOSGA022646, BGIOSGA022649, BGIOSGA022651, BGIOSGA022654, BGIOSGA022655, BGIOSGA022658, BGIOSGA022659, BGIOSGA022661, BGIOSGA022664, BGIOSGA022665, BGIOSGA022671,
BGIOSGA022674, BGIOSGA022675, BGIOSGA022676, BGIOSGA022677, BGIOSGA022678, BGIOSGA022681, BGIOSGA022688, BGIOSGA022689, BGIOSGA022690, BGIOSGA022702, BGIOSGA022703, BGIOSGA022704, BGIOSGA022705, BGIOSGA022706, BGIOSGA022707, BGIOSGA022708, BGIOSGA022709, BGIOSGA022710, BGIOSGA022711, BGIOSGA022713, BGIOSGA022716, BGIOSGA022726, BGIOSGA022728, BGIOSGA022732, BGIOSGA022741,
BGIOSGA022743, BGIOSGA022745, BGIOSGA022746, BGIOSGA022747, BGIOSGA022748, BGIOSGA022749, BGIOSGA022751, BGIOSGA022755, BGIOSGA022756, BGIOSGA022759, BGIOSGA022760, BGIOSGA022762, BGIOSGA022763, BGIOSGA022769, BGIOSGA022770, BGIOSGA022772, BGIOSGA022773, BGIOSGA022774, BGIOSGA022775, BGIOSGA022776, BGIOSGA022778, BGIOSGA022781, BGIOSGA022784, BGIOSGA022786, BGIOSGA022792,
BGIOSGA022793, BGIOSGA022794, BGIOSGA022795, BGIOSGA022797, BGIOSGA022799, BGIOSGA022800, BGIOSGA022801, BGIOSGA022805, BGIOSGA022807, BGIOSGA022810, BGIOSGA022811, BGIOSGA022812, BGIOSGA022813, BGIOSGA022814, BGIOSGA022815, BGIOSGA022817, BGIOSGA022820, BGIOSGA022826, BGIOSGA022827, BGIOSGA022829, BGIOSGA022834, BGIOSGA022835, BGIOSGA022837, BGIOSGA022839, BGIOSGA022840,
BGIOSGA022842, BGIOSGA022843, BGIOSGA022844, BGIOSGA022849, BGIOSGA022852, BGIOSGA022856, BGIOSGA022873, BGIOSGA022880, BGIOSGA022882, BGIOSGA022889, BGIOSGA022892, BGIOSGA022893, BGIOSGA022897, BGIOSGA022903, BGIOSGA022904, BGIOSGA022905, BGIOSGA022907, BGIOSGA022908, BGIOSGA022912, BGIOSGA022913, BGIOSGA022916, BGIOSGA022917, BGIOSGA022918, BGIOSGA022923, BGIOSGA022925,
BGIOSGA022927, BGIOSGA022928, BGIOSGA022930, BGIOSGA022931, BGIOSGA022932, BGIOSGA022933, BGIOSGA022934, BGIOSGA022936, BGIOSGA022937, BGIOSGA022938, BGIOSGA022942, BGIOSGA022943, BGIOSGA022948, BGIOSGA022949, BGIOSGA022951, BGIOSGA022952, BGIOSGA022953, BGIOSGA022963, BGIOSGA022965, BGIOSGA022966, BGIOSGA022967, BGIOSGA022968, BGIOSGA022971, BGIOSGA022972, BGIOSGA022974,
BGIOSGA022976, BGIOSGA022978, BGIOSGA022979, BGIOSGA022983, BGIOSGA022985, BGIOSGA022987, BGIOSGA022988, BGIOSGA022989, BGIOSGA022990, BGIOSGA022991, BGIOSGA022992, BGIOSGA023003, BGIOSGA023006, BGIOSGA023008, BGIOSGA023016, BGIOSGA023019, BGIOSGA023020, BGIOSGA023022, BGIOSGA023024, BGIOSGA023026, BGIOSGA023031, BGIOSGA023035, BGIOSGA023036, BGIOSGA023039, BGIOSGA023040,
BGIOSGA023041, BGIOSGA023042, BGIOSGA023043, BGIOSGA023044, BGIOSGA023048, BGIOSGA023049, BGIOSGA023051, BGIOSGA023052, BGIOSGA023055, BGIOSGA023058, BGIOSGA023059, BGIOSGA023065, BGIOSGA023067, BGIOSGA023069, BGIOSGA023072, BGIOSGA023073, BGIOSGA023076, BGIOSGA023079, BGIOSGA023080, BGIOSGA023081, BGIOSGA023082, BGIOSGA023083, BGIOSGA023084, BGIOSGA023085, BGIOSGA023086,
BGIOSGA023089, BGIOSGA023091, BGIOSGA023094, BGIOSGA023095, BGIOSGA023096, BGIOSGA023097, BGIOSGA023099, BGIOSGA023100, BGIOSGA023102, BGIOSGA023104, BGIOSGA023105, BGIOSGA023107, BGIOSGA023109, BGIOSGA023112, BGIOSGA023115, BGIOSGA023117, BGIOSGA023118, BGIOSGA023120, BGIOSGA023121, BGIOSGA023124, BGIOSGA023125, BGIOSGA023126, BGIOSGA023127, BGIOSGA023128, BGIOSGA023134,
BGIOSGA023135, BGIOSGA023138, BGIOSGA023139, BGIOSGA023148, BGIOSGA023150, BGIOSGA023154, BGIOSGA023171, BGIOSGA023173, BGIOSGA023178, BGIOSGA023179, BGIOSGA023182, BGIOSGA023187, BGIOSGA023191, BGIOSGA023193, BGIOSGA023194, BGIOSGA023196, BGIOSGA023197, BGIOSGA023198, BGIOSGA023199, BGIOSGA023200, BGIOSGA023202, BGIOSGA023203, BGIOSGA023204, BGIOSGA023208, BGIOSGA023210,
BGIOSGA023211, BGIOSGA023215, BGIOSGA023216, BGIOSGA023218, BGIOSGA023219, BGIOSGA023223, BGIOSGA023224, BGIOSGA023225, BGIOSGA023226, BGIOSGA023234, BGIOSGA023235, BGIOSGA023236, BGIOSGA023238, BGIOSGA023242, BGIOSGA023243, BGIOSGA023245, BGIOSGA023246, BGIOSGA023248, BGIOSGA023252, BGIOSGA023254, BGIOSGA023255, BGIOSGA023256, BGIOSGA023265, BGIOSGA023267, BGIOSGA023268,
BGIOSGA023272, BGIOSGA023274, BGIOSGA023277, BGIOSGA023278, BGIOSGA023279, BGIOSGA023280, BGIOSGA023283, BGIOSGA023284, BGIOSGA023286, BGIOSGA023287, BGIOSGA023288, BGIOSGA023291, BGIOSGA023292, BGIOSGA023293, BGIOSGA023295, BGIOSGA023297, BGIOSGA023299, BGIOSGA023300, BGIOSGA023306, BGIOSGA023308, BGIOSGA023311, BGIOSGA023312, BGIOSGA023313, BGIOSGA023316, BGIOSGA023320,
BGIOSGA023324, BGIOSGA023325, BGIOSGA023326, BGIOSGA023328, BGIOSGA023333, BGIOSGA023334, BGIOSGA023336, BGIOSGA023337, BGIOSGA023339, BGIOSGA023341, BGIOSGA023350, BGIOSGA023351, BGIOSGA023354, BGIOSGA023355, BGIOSGA023356, BGIOSGA023358, BGIOSGA023359, BGIOSGA023360, BGIOSGA023361, BGIOSGA023362, BGIOSGA023363, BGIOSGA023364, BGIOSGA023365, BGIOSGA023368, BGIOSGA023370,
BGIOSGA023371, BGIOSGA023372, BGIOSGA023373, BGIOSGA023376, BGIOSGA023377, BGIOSGA023379, BGIOSGA023380, BGIOSGA023381, BGIOSGA023382, BGIOSGA023384, BGIOSGA023386, BGIOSGA023393, BGIOSGA023395, BGIOSGA023396, BGIOSGA023397, BGIOSGA023400, BGIOSGA023404, BGIOSGA023406, BGIOSGA023407, BGIOSGA023408, BGIOSGA023410, BGIOSGA023411, BGIOSGA023413, BGIOSGA023416, BGIOSGA023417,
BGIOSGA023420, BGIOSGA023422, BGIOSGA023423, BGIOSGA023425, BGIOSGA023426, BGIOSGA023428, BGIOSGA023429, BGIOSGA023430, BGIOSGA023431, BGIOSGA023432, BGIOSGA023433, BGIOSGA023436, BGIOSGA023437, BGIOSGA023444, BGIOSGA023446, BGIOSGA023447, BGIOSGA023448, BGIOSGA023449, BGIOSGA023450, BGIOSGA023451, BGIOSGA023455, BGIOSGA023461, BGIOSGA023462, BGIOSGA023464, BGIOSGA023466,
BGIOSGA023467, BGIOSGA023468, BGIOSGA023470, BGIOSGA023471, BGIOSGA023472, BGIOSGA023474, BGIOSGA023475, BGIOSGA023476, BGIOSGA023477, BGIOSGA023479, BGIOSGA023480, BGIOSGA023483, BGIOSGA023485, BGIOSGA023488, BGIOSGA023491, BGIOSGA023492, BGIOSGA023493, BGIOSGA023495, BGIOSGA023496, BGIOSGA023497, BGIOSGA023498, BGIOSGA023501, BGIOSGA023502, BGIOSGA023506, BGIOSGA023507,
BGIOSGA023508, BGIOSGA023509, BGIOSGA023510, BGIOSGA023511, BGIOSGA023517, BGIOSGA023519, BGIOSGA023522, BGIOSGA023523, BGIOSGA023524, BGIOSGA023525, BGIOSGA023528, BGIOSGA023533, BGIOSGA023534, BGIOSGA023535, BGIOSGA023536, BGIOSGA023537, BGIOSGA023540, BGIOSGA023542, BGIOSGA023544, BGIOSGA023545, BGIOSGA023547, BGIOSGA023549, BGIOSGA023550, BGIOSGA023551, BGIOSGA023552,
BGIOSGA023553, BGIOSGA023558, BGIOSGA023559, BGIOSGA023560, BGIOSGA023562, BGIOSGA023565, BGIOSGA023566, BGIOSGA023568, BGIOSGA023569, BGIOSGA023570, BGIOSGA023571, BGIOSGA023577, BGIOSGA023578, BGIOSGA023579, BGIOSGA023582, BGIOSGA023584, BGIOSGA023585, BGIOSGA023586, BGIOSGA023589, BGIOSGA023590, BGIOSGA023591, BGIOSGA023592, BGIOSGA023594, BGIOSGA023595, BGIOSGA023596,
BGIOSGA023597, BGIOSGA023600, BGIOSGA023601, BGIOSGA023603, BGIOSGA023604, BGIOSGA023605, BGIOSGA023606, BGIOSGA023607, BGIOSGA023609, BGIOSGA023611, BGIOSGA023616, BGIOSGA023618, BGIOSGA023620, BGIOSGA023623, BGIOSGA023625, BGIOSGA023626, BGIOSGA023627, BGIOSGA023630, BGIOSGA023632, BGIOSGA023635, BGIOSGA023642, BGIOSGA023646, BGIOSGA023647, BGIOSGA023648, BGIOSGA023650,
BGIOSGA023653, BGIOSGA023655, BGIOSGA023656, BGIOSGA023657, BGIOSGA023658, BGIOSGA023659, BGIOSGA023660, BGIOSGA023663, BGIOSGA023664, BGIOSGA023667, BGIOSGA023669, BGIOSGA023670, BGIOSGA023678, BGIOSGA023679, BGIOSGA023681, BGIOSGA023682, BGIOSGA023685, BGIOSGA023686, BGIOSGA023687, BGIOSGA023688, BGIOSGA023689, BGIOSGA023694, BGIOSGA023695, BGIOSGA023697, BGIOSGA023699,
BGIOSGA023700, BGIOSGA023703, BGIOSGA023706, BGIOSGA023707, BGIOSGA023708, BGIOSGA023709, BGIOSGA023710, BGIOSGA023711, BGIOSGA023726, BGIOSGA023727, BGIOSGA023729, BGIOSGA023730, BGIOSGA023733, BGIOSGA023735, BGIOSGA023737, BGIOSGA023738, BGIOSGA023741, BGIOSGA023742, BGIOSGA023745, BGIOSGA023747, BGIOSGA023751, BGIOSGA023754, BGIOSGA023755, BGIOSGA023758, BGIOSGA023761,
BGIOSGA023763, BGIOSGA023764, BGIOSGA023765, BGIOSGA023767, BGIOSGA023771, BGIOSGA023772, BGIOSGA023773, BGIOSGA023774, BGIOSGA023776, BGIOSGA023778, BGIOSGA023780, BGIOSGA023781, BGIOSGA023782, BGIOSGA023783, BGIOSGA023784, BGIOSGA023785, BGIOSGA023786, BGIOSGA023787, BGIOSGA023789, BGIOSGA023790, BGIOSGA023792, BGIOSGA023793, BGIOSGA023795, BGIOSGA023797, BGIOSGA023800,
BGIOSGA023806, BGIOSGA023807, BGIOSGA023810, BGIOSGA023811, BGIOSGA023812, BGIOSGA023813, BGIOSGA023814, BGIOSGA023816, BGIOSGA023817, BGIOSGA023823, BGIOSGA023824, BGIOSGA023825, BGIOSGA023828, BGIOSGA023829, BGIOSGA023830, BGIOSGA023832, BGIOSGA023833, BGIOSGA023834, BGIOSGA023835, BGIOSGA023837, BGIOSGA023840, BGIOSGA023844, BGIOSGA023845, BGIOSGA023846, BGIOSGA023847,
BGIOSGA023849, BGIOSGA023851, BGIOSGA023853, BGIOSGA023856, BGIOSGA023857, BGIOSGA023859, BGIOSGA023860, BGIOSGA023862, BGIOSGA023863, BGIOSGA023866, BGIOSGA023867, BGIOSGA023868, BGIOSGA023869, BGIOSGA023871, BGIOSGA023875, BGIOSGA023876, BGIOSGA023877, BGIOSGA023878, BGIOSGA023879, BGIOSGA023880, BGIOSGA023881, BGIOSGA023883, BGIOSGA023884, BGIOSGA023885, BGIOSGA023886,
BGIOSGA023887, BGIOSGA023889, BGIOSGA023890, BGIOSGA023893, BGIOSGA023894, BGIOSGA023895, BGIOSGA023896, BGIOSGA023899, BGIOSGA023900, BGIOSGA023901, BGIOSGA023902, BGIOSGA023904, BGIOSGA023905, BGIOSGA023906, BGIOSGA023909, BGIOSGA023910, BGIOSGA023911, BGIOSGA023912, BGIOSGA023915, BGIOSGA023917, BGIOSGA023918, BGIOSGA023921, BGIOSGA023922, BGIOSGA023923, BGIOSGA023924,
BGIOSGA023926, BGIOSGA023927, BGIOSGA023930, BGIOSGA023931, BGIOSGA023934, BGIOSGA023935, BGIOSGA023936, BGIOSGA023939, BGIOSGA023940, BGIOSGA023941, BGIOSGA023942, BGIOSGA023945, BGIOSGA023950, BGIOSGA023958, BGIOSGA023962, BGIOSGA023963, BGIOSGA023966, BGIOSGA023967, BGIOSGA023968, BGIOSGA023970, BGIOSGA023972, BGIOSGA023975, BGIOSGA023977, BGIOSGA023978, BGIOSGA023979,
BGIOSGA023981, BGIOSGA023983, BGIOSGA023985, BGIOSGA023987, BGIOSGA023989, BGIOSGA023994, BGIOSGA023995, BGIOSGA023996, BGIOSGA023997, BGIOSGA023999, BGIOSGA024001, BGIOSGA024003, BGIOSGA024004, BGIOSGA024011, BGIOSGA024013, BGIOSGA024014, BGIOSGA024015, BGIOSGA024018, BGIOSGA024019, BGIOSGA024020, BGIOSGA024024, BGIOSGA024026, BGIOSGA024027, BGIOSGA024034, BGIOSGA024035,
BGIOSGA024037, BGIOSGA024038, BGIOSGA024043, BGIOSGA024044, BGIOSGA024045, BGIOSGA024047, BGIOSGA024049, BGIOSGA024050, BGIOSGA024051, BGIOSGA024054, BGIOSGA024056, BGIOSGA024057, BGIOSGA024059, BGIOSGA024060, BGIOSGA024061, BGIOSGA024062, BGIOSGA024064, BGIOSGA024067, BGIOSGA024070, BGIOSGA024071, BGIOSGA024072, BGIOSGA024073, BGIOSGA024074, BGIOSGA024076, BGIOSGA024078,
BGIOSGA024081, BGIOSGA024083, BGIOSGA024085, BGIOSGA024087, BGIOSGA024089, BGIOSGA024091, BGIOSGA024092, BGIOSGA024094, BGIOSGA024095, BGIOSGA024096, BGIOSGA024097, BGIOSGA024100, BGIOSGA024105, BGIOSGA024106, BGIOSGA024107, BGIOSGA024108, BGIOSGA024110, BGIOSGA024111, BGIOSGA024112, BGIOSGA024113, BGIOSGA024118, BGIOSGA024119, BGIOSGA024120, BGIOSGA024121, BGIOSGA024122,
BGIOSGA024123, BGIOSGA024126, BGIOSGA024127, BGIOSGA024128, BGIOSGA024130, BGIOSGA024131, BGIOSGA024132, BGIOSGA024133, BGIOSGA024135, BGIOSGA024137, BGIOSGA024138, BGIOSGA024140, BGIOSGA024141, BGIOSGA024143, BGIOSGA024146, BGIOSGA024152, BGIOSGA024153, BGIOSGA024154, BGIOSGA024159, BGIOSGA024160, BGIOSGA024169, BGIOSGA024171, BGIOSGA024173, BGIOSGA024185, BGIOSGA024186,
BGIOSGA024189, BGIOSGA024193, BGIOSGA024196, BGIOSGA024197, BGIOSGA024198, BGIOSGA024202, BGIOSGA024203, BGIOSGA024204, BGIOSGA024205, BGIOSGA024206, BGIOSGA024207, BGIOSGA024215, BGIOSGA024220, BGIOSGA024221, BGIOSGA024223, BGIOSGA024227, BGIOSGA024229, BGIOSGA024231, BGIOSGA024233, BGIOSGA024234, BGIOSGA024241, BGIOSGA024242, BGIOSGA024245, BGIOSGA024247, BGIOSGA024248,
BGIOSGA024251, BGIOSGA024253, BGIOSGA024254, BGIOSGA024257, BGIOSGA024260, BGIOSGA024262, BGIOSGA024269, BGIOSGA024272, BGIOSGA024273, BGIOSGA024274, BGIOSGA024275, BGIOSGA024277, BGIOSGA024284, BGIOSGA024285, BGIOSGA024286, BGIOSGA024287, BGIOSGA024288, BGIOSGA024289, BGIOSGA024290, BGIOSGA024291, BGIOSGA024293, BGIOSGA024298, BGIOSGA024300, BGIOSGA024301, BGIOSGA024303,
BGIOSGA024306, BGIOSGA024311, BGIOSGA024312, BGIOSGA024316, BGIOSGA024321, BGIOSGA024322, BGIOSGA024329, BGIOSGA024330, BGIOSGA024336, BGIOSGA024337, BGIOSGA024338, BGIOSGA024339, BGIOSGA024340, BGIOSGA024341, BGIOSGA024346, BGIOSGA024350, BGIOSGA024353, BGIOSGA024358, BGIOSGA024360, BGIOSGA024364, BGIOSGA024366, BGIOSGA024370, BGIOSGA024372, BGIOSGA024373, BGIOSGA024374,
BGIOSGA024375, BGIOSGA024378, BGIOSGA024388, BGIOSGA024391, BGIOSGA024392, BGIOSGA024394, BGIOSGA024395, BGIOSGA024398, BGIOSGA024399, BGIOSGA024404, BGIOSGA024405, BGIOSGA024407, BGIOSGA024411, BGIOSGA024413, BGIOSGA024417, BGIOSGA024418, BGIOSGA024420, BGIOSGA024423, BGIOSGA024428, BGIOSGA024429, BGIOSGA024430, BGIOSGA024431, BGIOSGA024432, BGIOSGA024435, BGIOSGA024436,
BGIOSGA024437, BGIOSGA024439, BGIOSGA024440, BGIOSGA024441, BGIOSGA024443, BGIOSGA024447, BGIOSGA024449, BGIOSGA024450, BGIOSGA024452, BGIOSGA024461, BGIOSGA024468, BGIOSGA024471, BGIOSGA024472, BGIOSGA024474, BGIOSGA024477, BGIOSGA024478, BGIOSGA024482, BGIOSGA024483, BGIOSGA024484, BGIOSGA024492, BGIOSGA024494, BGIOSGA024495, BGIOSGA024496, BGIOSGA024500, BGIOSGA024501,
BGIOSGA024502, BGIOSGA024505, BGIOSGA024506, BGIOSGA024508, BGIOSGA024511, BGIOSGA024512, BGIOSGA024513, BGIOSGA024515, BGIOSGA024516, BGIOSGA024518, BGIOSGA024523, BGIOSGA024524, BGIOSGA024526, BGIOSGA024527, BGIOSGA024535, BGIOSGA024536, BGIOSGA024537, BGIOSGA024540, BGIOSGA024542, BGIOSGA024543, BGIOSGA024545, BGIOSGA024546, BGIOSGA024548, BGIOSGA024550, BGIOSGA024558,
BGIOSGA024561, BGIOSGA024564, BGIOSGA024567, BGIOSGA024568, BGIOSGA024572, BGIOSGA024575, BGIOSGA024576, BGIOSGA024577, BGIOSGA024578, BGIOSGA024579, BGIOSGA024582, BGIOSGA024583, BGIOSGA024585, BGIOSGA024587, BGIOSGA024588, BGIOSGA024589, BGIOSGA024591, BGIOSGA024592, BGIOSGA024601, BGIOSGA024606, BGIOSGA024608, BGIOSGA024613, BGIOSGA024614, BGIOSGA024615, BGIOSGA024618,
BGIOSGA024622, BGIOSGA024623, BGIOSGA024628, BGIOSGA024629, BGIOSGA024631, BGIOSGA024634, BGIOSGA024636, BGIOSGA024638, BGIOSGA024639, BGIOSGA024642, BGIOSGA024643, BGIOSGA024645, BGIOSGA024648, BGIOSGA024652, BGIOSGA024653, BGIOSGA024659, BGIOSGA024661, BGIOSGA024662, BGIOSGA024663, BGIOSGA024665, BGIOSGA024667, BGIOSGA024668, BGIOSGA024669, BGIOSGA024670, BGIOSGA024671,
BGIOSGA024673, BGIOSGA024674, BGIOSGA024675, BGIOSGA024677, BGIOSGA024679, BGIOSGA024681, BGIOSGA024691, BGIOSGA024692, BGIOSGA024694, BGIOSGA024698, BGIOSGA024700, BGIOSGA024704, BGIOSGA024706, BGIOSGA024707, BGIOSGA024709, BGIOSGA024710, BGIOSGA024712, BGIOSGA024713, BGIOSGA024714, BGIOSGA024715, BGIOSGA024719, BGIOSGA024720, BGIOSGA024723, BGIOSGA024725, BGIOSGA024726,
BGIOSGA024727, BGIOSGA024728, BGIOSGA024730, BGIOSGA024733, BGIOSGA024734, BGIOSGA024735, BGIOSGA024736, BGIOSGA024739, BGIOSGA024741, BGIOSGA024743, BGIOSGA024744, BGIOSGA024745, BGIOSGA024747, BGIOSGA024752, BGIOSGA024754, BGIOSGA024755, BGIOSGA024756, BGIOSGA024757, BGIOSGA024759, BGIOSGA024761, BGIOSGA024762, BGIOSGA024763, BGIOSGA024764, BGIOSGA024765, BGIOSGA024766,
BGIOSGA024768, BGIOSGA024769, BGIOSGA024772, BGIOSGA024774, BGIOSGA024777, BGIOSGA024779, BGIOSGA024780, BGIOSGA024781, BGIOSGA024782, BGIOSGA024785, BGIOSGA024788, BGIOSGA024789, BGIOSGA024790, BGIOSGA024794, BGIOSGA024796, BGIOSGA024797, BGIOSGA024798, BGIOSGA024800, BGIOSGA024801, BGIOSGA024802, BGIOSGA024803, BGIOSGA024805, BGIOSGA024807, BGIOSGA024808, BGIOSGA024810,
BGIOSGA024811, BGIOSGA024813, BGIOSGA024814, BGIOSGA024816, BGIOSGA024817, BGIOSGA024819, BGIOSGA024821, BGIOSGA024822, BGIOSGA024826, BGIOSGA024830, BGIOSGA024831, BGIOSGA024832, BGIOSGA024833, BGIOSGA024834, BGIOSGA024835, BGIOSGA024846, BGIOSGA024852, BGIOSGA024853, BGIOSGA024855, BGIOSGA024861, BGIOSGA024862, BGIOSGA024863, BGIOSGA024864, BGIOSGA024865, BGIOSGA024866,
BGIOSGA024867, BGIOSGA024885, BGIOSGA024888, BGIOSGA024890, BGIOSGA024894, BGIOSGA024895, BGIOSGA024896, BGIOSGA024897, BGIOSGA024898, BGIOSGA024899, BGIOSGA024902, BGIOSGA024903, BGIOSGA024905, BGIOSGA024909, BGIOSGA024914, BGIOSGA024915, BGIOSGA024924, BGIOSGA024929, BGIOSGA024930, BGIOSGA024931, BGIOSGA024934, BGIOSGA024936, BGIOSGA024937, BGIOSGA024938, BGIOSGA024939,
BGIOSGA024940, BGIOSGA024941, BGIOSGA024943, BGIOSGA024944, BGIOSGA024945, BGIOSGA024946, BGIOSGA024948, BGIOSGA024949, BGIOSGA024955, BGIOSGA024956, BGIOSGA024959, BGIOSGA024963, BGIOSGA024971, BGIOSGA024975, BGIOSGA024978, BGIOSGA024979, BGIOSGA024981, BGIOSGA024983, BGIOSGA024985, BGIOSGA024986, BGIOSGA024987, BGIOSGA024988, BGIOSGA024990, BGIOSGA024995, BGIOSGA024996,
BGIOSGA025000, BGIOSGA025005, BGIOSGA025006, BGIOSGA025008, BGIOSGA025011, BGIOSGA025012, BGIOSGA025013, BGIOSGA025015, BGIOSGA025020, BGIOSGA025024, BGIOSGA025026, BGIOSGA025027, BGIOSGA025028, BGIOSGA025029, BGIOSGA025030, BGIOSGA025031, BGIOSGA025037, BGIOSGA025038, BGIOSGA025040, BGIOSGA025041, BGIOSGA025043, BGIOSGA025045, BGIOSGA025046, BGIOSGA025051, BGIOSGA025052,
BGIOSGA025053, BGIOSGA025056, BGIOSGA025057, BGIOSGA025063, BGIOSGA025064, BGIOSGA025068, BGIOSGA025069, BGIOSGA025072, BGIOSGA025073, BGIOSGA025076, BGIOSGA025078, BGIOSGA025079, BGIOSGA025080, BGIOSGA025082, BGIOSGA025084, BGIOSGA025086, BGIOSGA025088, BGIOSGA025089, BGIOSGA025092, BGIOSGA025093, BGIOSGA025094, BGIOSGA025102, BGIOSGA025103, BGIOSGA025108, BGIOSGA025111,
BGIOSGA025116, BGIOSGA025118, BGIOSGA025119, BGIOSGA025121, BGIOSGA025123, BGIOSGA025124, BGIOSGA025125, BGIOSGA025126, BGIOSGA025135, BGIOSGA025139, BGIOSGA025140, BGIOSGA025142, BGIOSGA025143, BGIOSGA025146, BGIOSGA025147, BGIOSGA025150, BGIOSGA025153, BGIOSGA025154, BGIOSGA025155, BGIOSGA025156, BGIOSGA025159, BGIOSGA025160, BGIOSGA025163, BGIOSGA025164, BGIOSGA025169,
BGIOSGA025170, BGIOSGA025171, BGIOSGA025172, BGIOSGA025176, BGIOSGA025178, BGIOSGA025179, BGIOSGA025181, BGIOSGA025182, BGIOSGA025183, BGIOSGA025184, BGIOSGA025185, BGIOSGA025193, BGIOSGA025194, BGIOSGA025195, BGIOSGA025196, BGIOSGA025197, BGIOSGA025198, BGIOSGA025199, BGIOSGA025200, BGIOSGA025201, BGIOSGA025202, BGIOSGA025205, BGIOSGA025207, BGIOSGA025208, BGIOSGA025209,
BGIOSGA025210, BGIOSGA025216, BGIOSGA025217, BGIOSGA025219, BGIOSGA025222, BGIOSGA025223, BGIOSGA025224, BGIOSGA025227, BGIOSGA025229, BGIOSGA025230, BGIOSGA025232, BGIOSGA025233, BGIOSGA025234, BGIOSGA025236, BGIOSGA025237, BGIOSGA025238, BGIOSGA025239, BGIOSGA025240, BGIOSGA025241, BGIOSGA025242, BGIOSGA025244, BGIOSGA025247, BGIOSGA025248, BGIOSGA025249, BGIOSGA025250,
BGIOSGA025251, BGIOSGA025252, BGIOSGA025255, BGIOSGA025256, BGIOSGA025257, BGIOSGA025258, BGIOSGA025259, BGIOSGA025262, BGIOSGA025264, BGIOSGA025265, BGIOSGA025266, BGIOSGA025267, BGIOSGA025269, BGIOSGA025272, BGIOSGA025273, BGIOSGA025275, BGIOSGA025276, BGIOSGA025278, BGIOSGA025279, BGIOSGA025281, BGIOSGA025283, BGIOSGA025286, BGIOSGA025291, BGIOSGA025294, BGIOSGA025295,
BGIOSGA025296, BGIOSGA025297, BGIOSGA025298, BGIOSGA025300, BGIOSGA025301, BGIOSGA025302, BGIOSGA025303, BGIOSGA025315, BGIOSGA025316, BGIOSGA025317, BGIOSGA025318, BGIOSGA025320, BGIOSGA025322, BGIOSGA025323, BGIOSGA025324, BGIOSGA025325, BGIOSGA025326, BGIOSGA025329, BGIOSGA025330, BGIOSGA025331, BGIOSGA025332, BGIOSGA025334, BGIOSGA025335, BGIOSGA025336, BGIOSGA025337,
BGIOSGA025338, BGIOSGA025339, BGIOSGA025342, BGIOSGA025343, BGIOSGA025344, BGIOSGA025345, BGIOSGA025346, BGIOSGA025347, BGIOSGA025351, BGIOSGA025352, BGIOSGA025354, BGIOSGA025356, BGIOSGA025357, BGIOSGA025358, BGIOSGA025365, BGIOSGA025369, BGIOSGA025370, BGIOSGA025373, BGIOSGA025377, BGIOSGA025379, BGIOSGA025382, BGIOSGA025383, BGIOSGA025384, BGIOSGA025386, BGIOSGA025388,
BGIOSGA025389, BGIOSGA025390, BGIOSGA025396, BGIOSGA025399, BGIOSGA025400, BGIOSGA025401, BGIOSGA025408, BGIOSGA025409, BGIOSGA025410, BGIOSGA025411, BGIOSGA025412, BGIOSGA025414, BGIOSGA025417, BGIOSGA025418, BGIOSGA025420, BGIOSGA025421, BGIOSGA025422, BGIOSGA025423, BGIOSGA025426, BGIOSGA025431, BGIOSGA025432, BGIOSGA025433, BGIOSGA025434, BGIOSGA025435, BGIOSGA025436,
BGIOSGA025437, BGIOSGA025439, BGIOSGA025445, BGIOSGA025446, BGIOSGA025447, BGIOSGA025448, BGIOSGA025454, BGIOSGA025455, BGIOSGA025457, BGIOSGA025459, BGIOSGA025461, BGIOSGA025464, BGIOSGA025466, BGIOSGA025471, BGIOSGA025475, BGIOSGA025476, BGIOSGA025480, BGIOSGA025482, BGIOSGA025484, BGIOSGA025485, BGIOSGA025486, BGIOSGA025489, BGIOSGA025490, BGIOSGA025493, BGIOSGA025496,
BGIOSGA025499, BGIOSGA025508, BGIOSGA025511, BGIOSGA025512, BGIOSGA025517, BGIOSGA025519, BGIOSGA025521, BGIOSGA025522, BGIOSGA025526, BGIOSGA025529, BGIOSGA025531, BGIOSGA025533, BGIOSGA025536, BGIOSGA025538, BGIOSGA025540, BGIOSGA025544, BGIOSGA025546, BGIOSGA025547, BGIOSGA025553, BGIOSGA025556, BGIOSGA025562, BGIOSGA025563, BGIOSGA025564, BGIOSGA025566, BGIOSGA025570,
BGIOSGA025571, BGIOSGA025574, BGIOSGA025575, BGIOSGA025576, BGIOSGA025578, BGIOSGA025579, BGIOSGA025587, BGIOSGA025588, BGIOSGA025589, BGIOSGA025593, BGIOSGA025595, BGIOSGA025596, BGIOSGA025597, BGIOSGA025600, BGIOSGA025601, BGIOSGA025603, BGIOSGA025604, BGIOSGA025609, BGIOSGA025614, BGIOSGA025616, BGIOSGA025619, BGIOSGA025620, BGIOSGA025622, BGIOSGA025624, BGIOSGA025625,
BGIOSGA025626, BGIOSGA025636, BGIOSGA025639, BGIOSGA025640, BGIOSGA025649, BGIOSGA025652, BGIOSGA025653, BGIOSGA025654, BGIOSGA025658, BGIOSGA025661, BGIOSGA025662, BGIOSGA025663, BGIOSGA025666, BGIOSGA025667, BGIOSGA025668, BGIOSGA025669, BGIOSGA025671, BGIOSGA025672, BGIOSGA025673, BGIOSGA025674, BGIOSGA025675, BGIOSGA025676, BGIOSGA025677, BGIOSGA025679, BGIOSGA025680,
BGIOSGA025682, BGIOSGA025686, BGIOSGA025687, BGIOSGA025689, BGIOSGA025691, BGIOSGA025694, BGIOSGA025695, BGIOSGA025696, BGIOSGA025698, BGIOSGA025701, BGIOSGA025703, BGIOSGA025711, BGIOSGA025713, BGIOSGA025714, BGIOSGA025719, BGIOSGA025720, BGIOSGA025722, BGIOSGA025725, BGIOSGA025726, BGIOSGA025727, BGIOSGA025728, BGIOSGA025729, BGIOSGA025731, BGIOSGA025741, BGIOSGA025742,
BGIOSGA025744, BGIOSGA025745, BGIOSGA025747, BGIOSGA025749, BGIOSGA025750, BGIOSGA025751, BGIOSGA025752, BGIOSGA025755, BGIOSGA025756, BGIOSGA025757, BGIOSGA025758, BGIOSGA025759, BGIOSGA025760, BGIOSGA025762, BGIOSGA025765, BGIOSGA025770, BGIOSGA025771, BGIOSGA025773, BGIOSGA025774, BGIOSGA025775, BGIOSGA025777, BGIOSGA025778, BGIOSGA025780, BGIOSGA025781, BGIOSGA025786,
BGIOSGA025787, BGIOSGA025790, BGIOSGA025792, BGIOSGA025793, BGIOSGA025795, BGIOSGA025798, BGIOSGA025804, BGIOSGA025805, BGIOSGA025806, BGIOSGA025807, BGIOSGA025808, BGIOSGA025809, BGIOSGA025812, BGIOSGA025814, BGIOSGA025815, BGIOSGA025819, BGIOSGA025823, BGIOSGA025824, BGIOSGA025826, BGIOSGA025831, BGIOSGA025833, BGIOSGA025834, BGIOSGA025838, BGIOSGA025841, BGIOSGA025845,
BGIOSGA025849, BGIOSGA025850, BGIOSGA025853, BGIOSGA025855, BGIOSGA025856, BGIOSGA025866, BGIOSGA025868, BGIOSGA025869, BGIOSGA025871, BGIOSGA025873, BGIOSGA025874, BGIOSGA025875, BGIOSGA025876, BGIOSGA025877, BGIOSGA025879, BGIOSGA025881, BGIOSGA025882, BGIOSGA025884, BGIOSGA025885, BGIOSGA025886, BGIOSGA025887, BGIOSGA025888, BGIOSGA025891, BGIOSGA025895, BGIOSGA025899,
BGIOSGA025904, BGIOSGA025906, BGIOSGA025907, BGIOSGA025909, BGIOSGA025910, BGIOSGA025912, BGIOSGA025914, BGIOSGA025915, BGIOSGA025919, BGIOSGA025920, BGIOSGA025922, BGIOSGA025925, BGIOSGA025928, BGIOSGA025929, BGIOSGA025930, BGIOSGA025931, BGIOSGA025933, BGIOSGA025935, BGIOSGA025936, BGIOSGA025938, BGIOSGA025941, BGIOSGA025944, BGIOSGA025945, BGIOSGA025946, BGIOSGA025949,
BGIOSGA025951, BGIOSGA025956, BGIOSGA025957, BGIOSGA025960, BGIOSGA025961, BGIOSGA025962, BGIOSGA025965, BGIOSGA025966, BGIOSGA025967, BGIOSGA025968, BGIOSGA025970, BGIOSGA025971, BGIOSGA025972, BGIOSGA025977, BGIOSGA025978, BGIOSGA025981, BGIOSGA025983, BGIOSGA025984, BGIOSGA025985, BGIOSGA025987, BGIOSGA025988, BGIOSGA025989, BGIOSGA025991, BGIOSGA025995, BGIOSGA025997

Regulon: BGIOSGA016321 targets
